# Glycerophospholipid metabolism - Kingella oralis
KEGG pathway koa00564
Organism: Kingella oralis (Prokaryotes > Bacteria > Betaproteobacteria > Kingella)
Projected from a reference pathway through KEGG orthologs, so not all of it need apply to this organism.
Only part of this genome's gene assignments is listed here.
Class: Metabolism > Lipid metabolism

Reactions
CDP-diacylglycerol => Phosphatidylserine. CDP-diacylglycerol + L-Serine <=> CMP + Phosphatidylserine (R01800, EC 2.7.8.8). Catalysed by CDP-diacylglycerol---serine O-phosphatidyltransferase: pssA (H3L93_09090).
1,2-Diacyl-sn-glycerol => Phosphatidate. ATP + 1,2-Diacyl-sn-glycerol <=> ADP + Phosphatidate (R02240, EC 2.7.1.107). Catalysed by diacylglycerol kinase (ATP): H3L93_09200.
sn-Glycerol 3-phosphate <=> Glycerone phosphate. sn-Glycerol 3-phosphate + NAD+ <=> Glycerone phosphate + NADH + H+ (R00842, EC 1.1.1.94). Catalysed by glycerol-3-phosphate dehydrogenase (NAD(P)+): H3L93_09815.
sn-Glycerol 3-phosphate <=> Glycerone phosphate. sn-Glycerol 3-phosphate + NADP+ <=> Glycerone phosphate + NADPH + H+ (R00844, EC 1.1.1.94). Catalysed by glycerol-3-phosphate dehydrogenase (NAD(P)+): H3L93_09815.
sn-Glycerol 3-phosphate => 1-Acyl-sn-glycerol 3-phosphate. Acyl phosphate + sn-Glycerol 3-phosphate <=> 1-Acyl-sn-glycerol 3-phosphate + Orthophosphate (R12241, EC 2.3.1.275). Catalysed by acyl phosphate:glycerol-3-phosphate acyltransferase: plsY (H3L93_08335).
CDP-diacylglycerol => Phosphatidylglycerophosphate. CDP-diacylglycerol + sn-Glycerol 3-phosphate <=> CMP + Phosphatidylglycerophosphate (R01801, EC 2.7.8.5). Catalysed by CDP-diacylglycerol---glycerol-3-phosphate 3-phosphatidyltransferase: pgsA (H3L93_07980).
Phosphatidylglycerol => Cardiolipin. 2 Phosphatidylglycerol <=> Cardiolipin + Glycerol (R07390, EC 2.7.8.-). Catalysed by cardiolipin synthase A/B: cls (H3L93_11240).

Modules complete in this genome
Phosphatidylethanolamine (PE) biosynthesis, PA => PS => PE (M00093)
